Glycolysis in Chryseobacterium taiwanense

Class: Carbohydrate degradation. Proteins placed by automatic annotation (unreviewed entries).

Sub-pathway: D-glyceraldehyde 3-phosphate and glycerone phosphate from D-glucose
Step 2 of 4: glucose-6-phosphate isomerase (EC 5.3.1.9). Genes: pgi (RM51_12865, A0A0B4D6Q5)
  alpha-D-glucose 6-phosphate = beta-D-fructose 6-phosphate [RHEA:11816]
Step 3 of 4: 6-phosphofructokinase (EC 2.7.1.11). Genes: pfkA (RM51_08940, A0A0B4E969)
  beta-D-fructose 6-phosphate + ATP = beta-D-fructose 1,6-bisphosphate + ADP + H(+) [RHEA:16109]
Step 4 of 4: fructose-bisphosphate aldolase (EC 4.1.2.13). Genes: RM51_15305 (A0A0B4CZK5)
  beta-D-fructose 1,6-bisphosphate = D-glyceraldehyde 3-phosphate + dihydroxyacetone phosphate [RHEA:14729]

Sub-pathway: D-glyceraldehyde 3-phosphate from glycerone phosphate
Step 1 of 1: triose-phosphate isomerase (EC 5.3.1.1). Genes: tpiA (RM51_06485, A0A0B4CT00)
  D-glyceraldehyde 3-phosphate = dihydroxyacetone phosphate [RHEA:18585]

Sub-pathway: pyruvate from D-glyceraldehyde 3-phosphate
Step 2 of 5: phosphoglycerate kinase (EC 2.7.2.3). Genes: pgk (RM51_15620, A0A0B4E5C1)
  (2R)-3-phosphoglycerate + ATP = (2R)-3-phospho-glyceroyl phosphate + ADP [RHEA:14801]
Step 3 of 5: phosphoglycerate mutase (2,3-diphosphoglycerate-dependent) (EC 5.4.2.11); phosphoglycerate mutase (2,3-diphosphoglycerate-independent) (EC 5.4.2.12). Genes: gpmI (RM51_10595, A0A0B4D361)
  (2R)-2-phosphoglycerate = (2R)-3-phosphoglycerate [RHEA:15901]
Step 4 of 5: phosphopyruvate hydratase (EC 4.2.1.11). Genes: eno (RM51_01165, A0A0B4DL03)
  (2R)-2-phosphoglycerate = phosphoenolpyruvate + H2O [RHEA:10164]
Step 5 of 5: pyruvate kinase (EC 2.7.1.40). Genes: RM51_03510 (A0A0B4DJL9)
  pyruvate + ATP = phosphoenolpyruvate + ADP + H(+) [RHEA:18157]
